Organism: Setaria viridis
Source: PlantRegMap
Method: promoter motif matches that lie in conserved elements or pass the FunTFBS conservation filter

Targets with a functional binding site (FunTFBS) (24):
Sevir.2G042700, Sevir.3G175800, Sevir.3G317600, Sevir.3G334300, Sevir.4G000700, Sevir.4G035400, Sevir.4G102600, Sevir.4G197400, Sevir.4G203700, Sevir.5G046100, Sevir.5G091500, Sevir.5G112600, Sevir.5G149400, Sevir.6G032100, Sevir.6G153700, Sevir.6G251600, Sevir.7G061100, Sevir.7G293300, Sevir.7G331100, Sevir.8G066700, Sevir.9G053200, Sevir.9G113900, Sevir.9G187400, Sevir.9G573800

Targets with a motif in a conserved element (57):
Sevir.3G190500, Sevir.9G289900, Sevir.9G457200, Sevir.5G125500, Sevir.8G163500, Sevir.3G141000, Sevir.9G260700, Sevir.8G040300, Sevir.9G161700, Sevir.8G011000, Sevir.4G151900, Sevir.9G475000, Sevir.9G035800, Sevir.3G426600, Sevir.8G164300, Sevir.3G273000, Sevir.8G102700, Sevir.9G239500, Sevir.7G128200, Sevir.3G144100, Sevir.2G378900, Sevir.5G385800, Sevir.2G447400, Sevir.3G304700, Sevir.2G346400,
Sevir.9G242100, Sevir.5G209700, Sevir.2G380600, Sevir.5G001000, Sevir.5G418000, Sevir.5G321000, Sevir.3G330800, Sevir.9G411000, Sevir.6G157800, Sevir.5G130400, Sevir.5G101200, Sevir.2G130400, Sevir.1G278000, Sevir.3G144200, Sevir.5G277200, Sevir.7G195400, Sevir.1G172800, Sevir.6G034800, Sevir.3G065300, Sevir.1G259600, Sevir.1G342400, Sevir.5G431200, Sevir.9G467100, Sevir.1G226100, Sevir.1G253900,
Sevir.8G139400, Sevir.5G440800, Sevir.3G062400, Sevir.4G244900, Sevir.4G263500, Sevir.9G582600, Sevir.3G111500

Regulon: Sevir.5G310300 targets
